Organism: Chara braunii
Source: MapMan bin assignment (PLAZA 5.0)

Genes assigned to this bin (1):
- CBR_g24137

MapMan bin: RNA processing > ribonuclease activities > RNA-dependent RNase P complex > component RPP40
Identifier: 16.6.3.8
Parent bin: RNA processing > ribonuclease activities > RNA-dependent RNase P complex
